Fe-Mo cofactor biosynthesis in Denitrovibrio acetiphilus DSM 12809

Class: Cofactor biosynthesis. Proteins placed by automatic annotation (unreviewed entries).

Other members. Genes: Dacet_1051 (D4H6W1), Dacet_1055 (D4H6W5)
